Organism: Durio zibethinus
Source: MapMan bin assignment (PLAZA 5.0)

Genes assigned to this bin (1):
- Duzib147G0472

MapMan bin: Protein modification > cysteine disulfide formation > chloroplast > thiol-disulfide oxidoreductase (LTO1)
Identifier: 18.12.2.1
Parent bin: Protein modification > cysteine disulfide formation > chloroplast
